S-adenosylmethioninamine biosynthesis in Psophia crepitans

Class: Amine and polyamine biosynthesis. Proteins placed by automatic annotation (unreviewed entries).

Sub-pathway: S-adenosylmethioninamine from S-adenosyl-L-methionine
Step 1 of 1: adenosylmethionine decarboxylase (EC 4.1.1.50). Genes: Amd1 (PSOCRE_R13313, A0A7K9XR74)
  S-adenosyl-L-methionine + H(+) = S-adenosyl 3-(methylsulfanyl)propylamine + CO2 [RHEA:15981]
